Organism: Selaginella moellendorffii
Source: MapMan bin assignment (PLAZA 5.0)

SOS (Salt Overly Sensitive) signalling pathway (5):
SMO119G0364, SMO367G0872, SMO365G0067, SMO117G0213, SMO367G0300

Gibberellin-abscisic acid signalling pathways crosstalk (1):
SMO367G1030

MapMan bin: External stimuli response > salinity
Identifier: 26.6
Parent bin: External stimuli response
Child terms with annotated genes: External stimuli response > salinity > SOS (Salt Overly Sensitive) signalling pathway (5); External stimuli response > salinity > gibberellin-abscisic acid signalling pathways crosstalk (1)
